# Multi-process regulation > UPR (Unfolded Protein Response) signalling > IRE1-bZIP60 pathway

Organism: Solanum tuberosum
Source: MapMan bin assignment (PLAZA 5.0)

Multi-process regulation > UPR (Unfolded Protein Response) signalling > IRE1-bZIP60 pathway > bifunctional protein kinase and ribonuclease (IRE1) (2):
LOC102604667, LOC102604683

Multi-process regulation > UPR (Unfolded Protein Response) signalling > IRE1-bZIP60 pathway > transcription factor (bZIP60) (1):
LOC102588102

Multi-process regulation > UPR (Unfolded Protein Response) signalling > IRE1-bZIP60 pathway > regulatory mediator (SVB) (14):
PGSC0003DMG402004382, LOC102584190, PGSC0003DMG400010202, LOC107057885, LOC107057884, PGSC0003DMG400005864, LOC102588001, LOC102587682, LOC107062484, LOC102590070, LOC102602677, PGSC0003DMG400039642, PGSC0003DMG400010205, LOC102600935

Identifier: 27.11.1
Parent bin: Multi-process regulation > UPR (Unfolded Protein Response) signalling
Child terms with annotated genes: Multi-process regulation > UPR (Unfolded Protein Response) signalling > IRE1-bZIP60 pathway > bifunctional protein kinase and ribonuclease (IRE1) (2); Multi-process regulation > UPR (Unfolded Protein Response) signalling > IRE1-bZIP60 pathway > transcription factor (bZIP60) (1); Multi-process regulation > UPR (Unfolded Protein Response) signalling > IRE1-bZIP60 pathway > regulatory mediator (SVB) (14)
